Organism: Bradyrhizobium stylosanthis. Proteins placed by automatic annotation (unreviewed entries).

Sub-pathway: protoheme from protoporphyrin-IX
Step 1 of 1: protoporphyrin ferrochelatase (EC 4.98.1.1); coproporphyrin ferrochelatase (EC 4.99.1.9). Genes: hemH (FBZ96_101205, A0A560EAK6)
  heme b + 2 H(+) = protoporphyrin IX + Fe(2+) [RHEA:22584]
  Fe-coproporphyrin III + 2 H(+) = coproporphyrin III + Fe(2+) [RHEA:49572]

Pathway: protoheme biosynthesis (porphyrin-containing compound metabolism) in Bradyrhizobium stylosanthis.
